L-arginine biosynthesis in Salmo trutta

Class: Amino-acid biosynthesis. Proteins placed by automatic annotation (unreviewed entries).

Sub-pathway: L-arginine from L-ornithine and carbamoyl phosphate
Step 2 of 3: argininosuccinate synthase (EC 6.3.4.5). Genes: ASS1 (A0A673ZBQ5)
  L-citrulline + L-aspartate + ATP = 2-(N(omega)-L-arginino)succinate + AMP + diphosphate + H(+) [RHEA:10932]

Not placed at a step:
Other members. Genes: ASS1 (A0A673WXL8)
